Organism: Bradyrhizobium jicamae. Proteins placed by automatic annotation (unreviewed entries).

Sub-pathway: phenylpyruvate from prephenate
Step 1 of 1: prephenate dehydratase (EC 4.2.1.51). Genes: CQ12_31560 (A0A0R3M6K1)
  prephenate + H(+) = 3-phenylpyruvate + CO2 + H2O [RHEA:21648]

Pathway: L-phenylalanine biosynthesis (amino-acid biosynthesis) in Bradyrhizobium jicamae.
